Organism: Aestuariirhabdus litorea. Proteins placed by automatic annotation (unreviewed entries).

Sub-pathway: XMP from IMP
Step 1 of 1: IMP dehydrogenase (EC 1.1.1.205). Genes: guaB (D0544_16575, A0A3P3VLD1)
  IMP + NAD(+) + H2O = XMP + NADH + H(+) [RHEA:11708]

Pathway: XMP biosynthesis via de novo pathway (purine metabolism) in Aestuariirhabdus litorea.
